Protein export - Maricaulis maris
KEGG pathway mmr03060
Organism: Maricaulis maris (Prokaryotes > Bacteria > Alphaproteobacteria > Maricaulis)
The steps and any description are KEGG's general ones. This genome's genes are matched to them by orthology.
Only part of this genome's gene assignments is listed here.
Class: Genetic Information Processing > Folding, sorting and degradation

[Genes]
* ffs (Mmar10_R0007): signal recognition particle 4.5S RNA [K01983]
* Mmar10_2268: protein translocase subunit secA [K03070; EC 7.4.2.8]
* Mmar10_2979: protein translocase subunit secB [K03071]
* Mmar10_1808: protein translocase subunit secE/sec61 gamma [K03073]
* Mmar10_1407: protein translocase subunit secG [K03075]
* Mmar10_1775: protein translocase subunit secY/sec61 alpha [K03076]
* Mmar10_2894: signal recognition particle subunit FFH/SRP54 (srp54) [K03106; EC 3.6.5.4]
* Mmar10_2853: signal recognition particle-docking protein FtsY [K03110]
* Mmar10_1900: protein translocase subunit yajC [K03210]
* Mmar10_0458: protein translocase subunit yidC [K03217]
